Organism: Musa acuminata
Source: MapMan bin assignment (PLAZA 5.0)

Genes assigned to this bin (1):
- Ma04_g28750

MapMan bin: Coenzyme metabolism > prenylquinone biosynthesis > plastoquinone biosynthesis > homogentisate solanesyltransferase (HST)
Identifier: 7.8.4.1
Parent bin: Coenzyme metabolism > prenylquinone biosynthesis > plastoquinone biosynthesis
